N-Glycan biosynthesis in Drosophila persimilis
Subsystem of Path2Models BMID000000141359, a genome-scale metabolic model of Drosophila persimilis. It holds 29 reactions and 35 genes.
The model assigns no subsystems; reactions are grouped by the KEGG pathway of their KEGG reaction, so a group may be only a fragment of its pathway. Arrows are two-way because the pipeline did not curate directions.

1. CMP-N-acetylneuraminate:beta-D-galactosyl 1,4-N-acetyl-beta-D-glucosamine alpha 2,6-N-acetylneuraminyltransferase, EC 2.4.99.1
   2 CMP-N-acetyl-beta-neuraminate + MNXM9272 ⇌ MNXM13398 + 2 CMP  (intracellular)
   Genes: SiaT

2. R05984_c, EC 3.2.1.114
   2 H2O + MNXM9313 ⇌ 2 D-mannopyranose + MNXM7900  (intracellular)
   Genes: alpha-Man-IIa

3. MNXR59986_i, EC 2.4.1.143
   UDP + MNXM4136 ⇌ UDP-N-acetyl-alpha-D-glucosamine(2-) + MNXM7900  (intracellular)
   Genes: Mgat2

4. UDP-N-acetyl-D-glucosamine:N-acetyl-D-glucosaminyl diphosphodolichol N-acetyl-D-glucosaminyltransferase, EC 2.4.1.141
   H(+) + UDP + N,N'-Diacetylchitobiosyldiphosphodolichol ⇌ UDP-N-acetyl-alpha-D-glucosamine(2-) + N-Acetyl-D-glucosaminyldiphosphodolichol  (intracellular)
   Genes: Alg14 or Alg13

5. UDP-N-acetyl-D-glucosamine:dolichyl-phosphate N-acetyl-D-glucosamine phosphotransferase, EC 2.7.8.15
   UDP-N-acetyl-alpha-D-glucosamine(2-) + Dolichyl phosphate ⇌ UMP(2-) + N-Acetyl-D-glucosaminyldiphosphodolichol  (intracellular)
   Genes: Alg7

6. MNXR59987_i, EC 2.4.1.144
   MNXM4136 + UDP-N-acetyl-alpha-D-glucosamine(2-) ⇌ MNXM13387 + UDP  (intracellular)
   Genes: LOC6602241

7. MNXR59988_i, EC 2.4.1.145
   UDP + MNXM9270 ⇌ MNXM4136 + UDP-N-acetyl-alpha-D-glucosamine(2-)  (intracellular)
   Genes: Mgat4a

8. MNXR59989_i, EC 2.4.1.68
   GDP-beta-L-fucose(2-) + MNXM4136 ⇌ GDP(2-) + MNXM9279  (intracellular)
   Genes: Dper_GL15236

9. GDPmannose:dolichyl-phosphate O-beta-D-mannosyltransferase, EC 2.4.1.83
   H(+) + GDP-alpha-D-mannose + Dolichyl phosphate ⇌ Dolichyl phosphate D-mannose + GDP(2-)  (intracellular)
   Genes: Dpm3 or Dpm2 or Dpm1

10. MNXR36298_i, EC 2.4.1.260
   Dolichyl phosphate + MNXM9273 ⇌ Dolichyl phosphate D-mannose + MNXM9265  (intracellular)
   Genes: Alg12

11. R06259_c, EC 2.4.1.259
   Dolichyl phosphate + MNXM9265 ⇌ Dolichyl phosphate D-mannose + MNXM9262  (intracellular)
   Genes: Alg9

12. R06258_c, EC 2.4.1.258
   Dolichyl phosphate + MNXM9262 ⇌ Dolichyl phosphate D-mannose + (alpha-D-Mannosyl)4-beta-D-mannosyl-diacetylchitobiosyldiphosphodolichol  (intracellular)
   Genes: Alg3

13. R06261_c, EC 2.4.1.261
   Dolichyl phosphate D-mannose + MNXM9273 ⇌ (alpha-D-Mannosyl)8-beta-D-mannosyl-diacetylchitobiosyldiphosphodolichol + Dolichyl phosphate  (intracellular)
   Genes: Alg9

14. R06262_c, EC 2.4.1.267
   Dolichyl phosphate + MNXM9336 ⇌ (alpha-D-Mannosyl)8-beta-D-mannosyl-diacetylchitobiosyldiphosphodolichol + Dolichyl beta-D-glucosyl phosphate  (intracellular)
   Genes: gny

15. UDPglucose:dolichyl-phosphate beta-D-glucosyltransferase, EC 2.4.1.117
   UDP + Dolichyl beta-D-glucosyl phosphate ⇌ UDP-D-glucose(2-) + Dolichyl phosphate  (intracellular)
   Genes: wol

16. CTP:dolichol O-phosphotransferase, EC 2.7.1.108
   2 H(+) + CDP + Dolichyl phosphate ⇌ CTP(3-) + Dolichol  (intracellular)
   Genes: Dolk

17. dolichyl-phosphate phosphohydrolase, EC 3.1.3.51
   H2O + Dolichyl phosphate ⇌ phosphate + Dolichol  (intracellular)
   Genes: Dolk

18. R06264_c, EC 2.4.1.-, 2.4.1.256
   Dolichyl phosphate + MNXM9308 ⇌ Dolichyl beta-D-glucosyl phosphate + MNXM9258  (intracellular)
   Genes: Alg10

19. R06263_c, EC 2.4.1.265
   Dolichyl phosphate + MNXM9258 ⇌ Dolichyl beta-D-glucosyl phosphate + MNXM9336  (intracellular)
   Genes: xit

20. Dolichyl-beta-D-glucosyl-phosphate dolichylphosphohydrolase, EC 3.1.4.48
   H2O + Dolichyl beta-D-glucosyl phosphate ⇌ H(+) + D-glucopyranose + Dolichyl phosphate  (intracellular)
   Genes: wol

21. MNXR16404_i, EC 3.2.1.84
   H2O + MNXM9298 ⇌ D-glucopyranose + MNXM9295  (intracellular)
   Genes: Dper_GL13435

22. MNXR16405_i, EC 3.2.1.84
   H2O + MNXM9295 ⇌ D-glucopyranose + MNXM6479  (intracellular)
   Genes: Dper_GL13435

23. R05982_c, EC 3.2.1.113
   4 H2O + MNXM6479 ⇌ 4 D-mannopyranose + MNXM9328  (intracellular)
   Genes: alpha-Man-Ic or alpha-Man-Ia or alpha-Man-Ib

24. R05983_c, EC 2.4.1.101
   UDP + MNXM9313 ⇌ UDP-N-acetyl-alpha-D-glucosamine(2-) + MNXM9328  (intracellular)
   Genes: LOC6591024

25. MNXR16403_i, EC 3.2.1.106
   H2O + MNXM9288 ⇌ D-glucopyranose + MNXM9298  (intracellular)
   Genes: GCS1

26. glycosyl transferase family 1 protein, EC 2.4.1.131
   GDP-alpha-D-mannose + MNXM9326 ⇌ GDP(2-) + (alpha-D-Mannosyl)4-beta-D-mannosyl-diacetylchitobiosyldiphosphodolichol  (intracellular)
   Genes: Alg11

27. GDPmannose:chitobiosyldiphosphodolichol beta-D-mannosyltransferase, EC 2.4.1.142
   GDP(2-) + beta-D-Mannosyldiacetylchitobiosyldiphosphodolichol ⇌ N,N'-Diacetylchitobiosyldiphosphodolichol + GDP-alpha-D-mannose  (intracellular)
   Genes: Alg1

28. GDP-mannose:glycolipid 1,2-alpha-D-mannosyltransferase, EC 2.4.1.131
   GDP-alpha-D-mannose + MNXM9296 ⇌ GDP(2-) + MNXM9326  (intracellular)
   Genes: Alg11

29. R05976_c, EC 2.4.99.18
   Dolichyl diphosphate + MNXM9288 ⇌ Protein asparagine + MNXM9308  (intracellular)
   Genes: Stt3A or Stt3B or OstDelta or LOC6589467 or Ostgamma or Dad1 or Ost48

Genes: Alg14, Alg13, Dpm3, Dpm2, Dpm1, gny, Alg12, Alg9, Alg3, Dper_GL15236, SiaT, LOC6602241, Mgat2, alpha-Man-IIa, alpha-Man-Ic, alpha-Man-Ia, alpha-Man-Ib, Mgat4a, Dper_GL13435, GCS1, Alg11, Stt3A, Stt3B, OstDelta, LOC6589467, Ostgamma, Dad1, Ost48, wol, Alg1, Alg7, Dolk, Alg10, xit, LOC6591024